Pathway: Pantothenate and CoA biosynthesis - Agrococcus sp. SGAir0287
KEGG pathway agg00770
Organism: Agrococcus sp. SGAir0287 (Prokaryotes > Bacteria > Actinomycetota > Agrococcus)
Projected from a reference pathway through KEGG orthologs, so not all of it need apply to this organism.
Class: Metabolism > Metabolism of cofactors and vitamins

## Coenzyme A biosynthesis, pantothenate => CoA (module M00120, complete in this genome)
(1) Pantothenate => D-4'-Phosphopantothenate. ATP + Pantothenate <=> ADP + D-4'-Phosphopantothenate (R03018, EC 2.7.1.33). Catalysed by type I pantothenate kinase: C1N71_11825.
(2) D-4'-Phosphopantothenate => (R)-4'-Phosphopantothenoyl-L-cysteine. CTP + D-4'-Phosphopantothenate + L-Cysteine <=> CMP + Diphosphate + (R)-4'-Phosphopantothenoyl-L-cysteine (R04231, EC 6.3.2.5). Catalysed by phosphopantothenoylcysteine decarboxylase / phosphopantothenate---cysteine ligase: coaBC (C1N71_07595).
(3) (R)-4'-Phosphopantothenoyl-L-cysteine => Pantetheine 4'-phosphate. (R)-4'-Phosphopantothenoyl-L-cysteine <=> Pantetheine 4'-phosphate + CO2 (R03269, EC 4.1.1.36). Catalysed by phosphopantothenoylcysteine decarboxylase / phosphopantothenate---cysteine ligase: coaBC.
(4) Pantetheine 4'-phosphate <=> Dephospho-CoA. ATP + Pantetheine 4'-phosphate <=> Diphosphate + Dephospho-CoA (R03035, EC 2.7.7.3). Catalysed by pantetheine-phosphate adenylyltransferase: C1N71_10270.
(5) Dephospho-CoA => CoA. ATP + Dephospho-CoA <=> ADP + CoA (R00130, EC 2.7.1.24). Catalysed by dephospho-CoA kinase: C1N71_07445.

## Pantothenate biosynthesis, valine/L-aspartate => pantothenate (module M00119, partly present)
(1) L-Valine <=> 3-Methyl-2-oxobutanoic acid. L-Valine + 2-Oxoglutarate <=> 3-Methyl-2-oxobutanoic acid + L-Glutamate (R01214, EC 2.6.1.42). Catalysed by branched-chain amino acid aminotransferase: C1N71_04315.
(2) 3-Methyl-2-oxobutanoic acid => 2-Dehydropantoate. 5,10-Methylenetetrahydrofolate + 3-Methyl-2-oxobutanoic acid + H2O <=> Tetrahydrofolate + 2-Dehydropantoate (R01226, EC 2.1.2.11). Catalysed by 3-methyl-2-oxobutanoate hydroxymethyltransferase: panB (C1N71_08060).
(3) 2-Dehydropantoate <=> (R)-Pantoate. (R)-Pantoate + NADP+ <=> 2-Dehydropantoate + NADPH + H+ (R02472, EC 1.1.1.169). Catalysed by 2-dehydropantoate 2-reductase: C1N71_09610.
(4) New starting compound: L-Aspartate => beta-Alanine. Reaction R00489. No gene is listed for this step.
(5) (R)-Pantoate + beta-Alanine => Pantothenate. ATP + (R)-Pantoate + beta-Alanine <=> AMP + Diphosphate + Pantothenate (R02473, EC 6.3.2.1). Catalysed by pantoate--beta-alanine ligase: C1N71_12455.

## Further reactions
- 3-Aminopropanal => beta-Alanine. 3-Aminopropanal + NAD+ + H2O <=> beta-Alanine + NADH + H+ (R00904, EC 1.2.1.3). Catalysed by aldehyde dehydrogenase (NAD+): C1N71_05465.
- CoA + Apo-[acyl-carrier protein] => Acyl-carrier protein + Adenosine 3',5'-bisphosphate. CoA + Apo-[acyl-carrier protein] <=> Adenosine 3',5'-bisphosphate + Acyl-carrier protein (R01625, EC 2.7.8.7, 2.7.8.-). Catalysed by holo-[acyl-carrier protein] synthase: C1N71_11815; 4'-phosphopantetheinyl transferase: C1N71_09035.
- Pyruvate => (S)-2-Acetolactate. (S)-2-Acetolactate + CO2 <=> 2 Pyruvate (R00226, EC 2.2.1.6). Catalysed by acetolactate synthase I/II/III large subunit: C1N71_00710, C1N71_01090, C1N71_04195, C1N71_12785; acetolactate synthase I/III small subunit: C1N71_04200.
- (S)-2-Acetolactate => (R)-2,3-Dihydroxy-3-methylbutanoate. (R)-2,3-Dihydroxy-3-methylbutanoate + NADP+ <=> (S)-2-Acetolactate + NADPH + H+ (R04439, EC 1.1.1.86). Catalysed by ketol-acid reductoisomerase: C1N71_04205.
- (R)-2,3-Dihydroxy-3-methylbutanoate => 3-Methyl-2-oxobutanoic acid. (R)-2,3-Dihydroxy-3-methylbutanoate <=> 3-Methyl-2-oxobutanoic acid + H2O (R04441, EC 4.2.1.9). Catalysed by dihydroxy-acid dehydratase: ilvD (C1N71_04190).
- 5,6-Dihydrouracil => 3-Ureidopropionate. 5,6-Dihydrouracil + H2O <=> 3-Ureidopropionate (R02269, EC 3.5.2.2). Catalysed by dihydropyrimidinase: hydA (C1N71_10215).
- 3-Ureidopropionate => beta-Alanine. 3-Ureidopropionate + H2O <=> beta-Alanine + CO2 + Ammonia (R00905, EC 3.5.1.6). Catalysed by beta-ureidopropionase: C1N71_10220.
- Pantetheine => Pantetheine 4'-phosphate. ATP + Pantetheine <=> ADP + Pantetheine 4'-phosphate (R02971, EC 2.7.1.33). Catalysed by type I pantothenate kinase: C1N71_11825.
- N-((R)-Pantothenoyl)-L-cysteine => (R)-4'-Phosphopantothenoyl-L-cysteine. ATP + N-((R)-Pantothenoyl)-L-cysteine <=> ADP + (R)-4'-Phosphopantothenoyl-L-cysteine (R04391, EC 2.7.1.33). Catalysed by type I pantothenate kinase: C1N71_11825.

## Modules complete in this genome
- Valine/isoleucine biosynthesis, pyruvate => valine / 2-oxobutanoate => isoleucine (M00019)
- Coenzyme A biosynthesis, pantothenate => CoA (M00120)
